MyD88:MAL(TIRAP) cascade initiated on plasma membrane

Organism: Mus musculus
Source: Reactome R-MMU-166058; GO: MyD88-dependent toll-like receptor signaling pathway (GO:0002755)

Inferred computationally, by protein orthology, from the curated human pathway; names of forms and residue numbers follow that pathway's proteins.

PMID: 15276183

Part of: Toll Like Receptor 4 (TLR4) Cascade; Toll Like Receptor TLR1:TLR2 Cascade; Toll Like Receptor TLR6:TLR2 Cascade
Sub-pathways:
- TAK1-dependent IKK and NF-kappa-B activation
- IRAK2 mediated activation of TAK1 complex
- IRAK1 recruits IKK complex
- MAP kinase activation

Steps (the source gives no order):

Step 1: MAL binds PIP2-rich regions in the plasma membrane
Inputs: PIP2 [plasma membrane] + TIRAP [cytosol]
Outputs: TIRAP:PI(4,5)P2 [plasma membrane]
Where:
  PIP2 = 1-phosphatidyl-1D-myo-inositol 4,5-bisphosphate(5-)
  TIRAP:PI(4,5)P2 = complex of PIP2, TIRAP
PMID: 19509286, 11544529, 15585605, 16751103
Follows, from another pathway: PI4P is phosphorylated to PI(4,5)P2 by PIP5K1A-C at the plasma membrane (in Synthesis of PIPs at the plasma membrane)

Step 2: TRAF6 binds MEKK1
Inputs: MAP3K1 + TRAF6
Outputs: MEKK1:activated TRAF6
Location: cytosol
Positive regulators: ECSIT
Where:
  MEKK1:activated TRAF6 = complex of MAP3K1, TRAF6
PMID: 9008162, 9689078, 10465784, 9836645

Genes (sub-pathways included) (84): Ager, Alpk1, App, Atf1, Atf2, Casp8, Chuk, Creb1, Cul1, Dusp3, Dusp4, Dusp6, Dusp7, Ecsit, Fbxw11, Fos, Hmgb1, Ikbkb, Ikbkg, Irak1, Irak2, Jun, Lrrc14, Map2k3, Map2k4, Map2k6, Map2k7, Map3k1, Map3k7, Map3k8, Mapk1, Mapk10, Mapk11, Mapk14, Mapk3, Mapk7, Mapk8, Mapk9, Mapkapk2, Mapkapk3, N4bp1, Nfkb1, Nfkb2, Nfkbia, Nfkbib, Nkiras1, Nkiras2, Nlrc5, Nlrx1, Nod1, Nod2, Peli1, Peli2, Peli3, Ppp2ca, Ppp2cb, Ppp2r1a, Ppp2r1b, Ppp2r5d, Rela, Ripk2, Rps27a, Rps6ka1, Rps6ka2, Rps6ka3, Rps6ka5, S100b, Skp1, Tab1, Tab2, Tab3, Tifa, Tirap, Tnip2, Traf2, Traf6, Uba52, Ubb, Ubc, Ube2n, Ube2v1, Usp14, Usp18, Vrk3